Trehalose biosynthesis in Novosphingobium taihuense

Class: Glycan biosynthesis. Proteins placed by automatic annotation (unreviewed entries).

Member: trehalose-phosphatase (EC 3.1.3.12). Genes: GGR37_003632 (A0A7W7AG05)
  alpha,alpha-trehalose 6-phosphate + H2O = alpha,alpha-trehalose + phosphate [RHEA:23420]
